A0A8I6ALI2
Organism: Rattus norvegicus (translated from human by orthology)
Evidence: text mining, prediction, high-throughput screens or automatic expansion of pathway diagrams; not curated as such by hand
Identifier: A0A8I6ALI2

Text-mined or predicted regulation:
Transcription factors without a cited paper, each regulates transcription of A0A8I6ALI2: A0A8I5ZMQ8, Hnf4a [PAZAR, DoRothEA confidence D]